Polypeptide chain elongation in Pedobacter ginsengisoli

Class: Protein biosynthesis. Proteins placed by automatic annotation (unreviewed entries).

Other members. Genes: efp (CPT03_07475, A0A2D1U460), efp (CPT03_18520, A0A2D1U9M8)
